DUMP biosynthesis in Ogataea arabinofermentans

Class: Pyrimidine metabolism. Proteins placed by automatic annotation (unreviewed entries).

Sub-pathway: dUMP from dCTP (dUTP route)
Step 2 of 2: dUTP diphosphatase (EC 3.6.1.23). Genes: CANARDRAFT_27595 (A0A1E4T3S5)
  dUTP + H2O = dUMP + diphosphate + H(+) [RHEA:10248]
